Glycerophospholipid metabolism in Paenibacillus senegalensis JC66 (part 1 of 2)
Subsystem of AGORA2 Paenibacillus senegalensis JC66, a genome-scale metabolic model of Paenibacillus senegalensis JC66, version 2.01. It holds 189 reactions and 36 genes.
Reactions are grouped by the subsystem they have in other AGORA2 strains.

1. 14-methyl-hexa-decanoyl-ACP[acyl-carrier-protein] transferase, EC 2.3.1.180
   14-methyl-hexa-decanoyl-ACP + CoA ⇌ acyl carrier protein + fa12coa,Anteiso-C17:0 CoA Anteisoheptadecanoyl-CoA  (cytoplasm)
   Genes: PSHG_RS03820
   MetaNetX MNXR53361

2. 2-methylbutanoyl-CoA[acyl-carrier-protein] transferase, EC 2.3.1.180
   2-methylbutanoyl-CoA(4-) + acyl carrier protein ⇌ 2-methylbutanoyl-ACP,2-methylbutyryl-ACP + CoA  (cytoplasm)
   Genes: PSHG_RS03820
   MetaNetX MNXR53357

3. 12-methyl-tetra-decanoyl-ACP[acyl-carrier-protein] transferase, EC 2.3.1.180
   12-methyl-tetra-decanoyl-ACP + CoA ⇌ acyl carrier protein + fa4coa,Anteiso-C15:0 CoA Anteisopentadecanoyl-CoA  (cytoplasm)
   Genes: PSHG_RS03820
   MetaNetX MNXR53360

4. 2-methylpropionyl-CoA[acyl-carrier-protein] transferase, EC 2.3.1.180
   acyl carrier protein + isobutyryl-CoA(4-) ⇌ 2-methylpropionyl-ACP,isobutyryl-ACP + CoA  (cytoplasm)
   Genes: PSHG_RS03820
   MetaNetX MNXR53359

5. 14-methyl-pentadecanoyl-ACP[acyl-carrier-protein] transferase, EC 2.3.1.180
   14-methyl-pentadecanoyl-ACP + CoA ⇌ acyl carrier protein + fa6coa,Iso-C16:0 CoA Isohexadecanoyl-CoA  (cytoplasm)
   Genes: PSHG_RS03820
   MetaNetX MNXR53365

6. 15-methyl-hexa-decanoyl-ACP[acyl-carrier-protein] transferase, EC 2.3.1.180
   15-methyl-hexa-decanoyl-ACP + CoA ⇌ acyl carrier protein + fa11coa, Iso-C17:0 CoA Isoheptadecanoyl-CoA  (cytoplasm)
   Genes: PSHG_RS03820
   MetaNetX MNXR53363

7. 13-methyl-tetra-decanoyl-ACP[acyl-carrier-protein] transferase, EC 2.3.1.180
   13-methyl-tetra-decanoyl-ACP + CoA ⇌ acyl carrier protein + fa3coa,Iso-C15:0 CoA Isopentadecanoyl-CoA  (cytoplasm)
   Genes: PSHG_RS03820
   MetaNetX MNXR53362

8. 12-methyl-tridecanoyl-ACP[acyl-carrier-protein] transferase, EC 2.3.1.180
   12-methyl-tridecanoyl-ACP + CoA ⇌ acyl carrier protein + fa1coa,Iso-C14:0 CoA Isotetradecanoyl-CoA  (cytoplasm)
   Genes: PSHG_RS03820
   MetaNetX MNXR53364

9. 3-methylbutanoyl-CoA[acyl-carrier-protein] transferase, EC 2.3.1.180
   acyl carrier protein + Isovaleryl-CoA ⇌ 3-methylbutanoyl-ACP,isovaleryl-ACP + CoA  (cytoplasm)
   Genes: PSHG_RS03820
   MetaNetX MNXR53358

10. hexadecanoyl-ACP[acyl-carrier-protein] transferase, EC 2.3.1.180
   CoA + Palmitoyl-ACP (n-C16:0ACP) ⇌ acyl carrier protein + Palmitoyl-CoA (n-C16:0CoA)  (cytoplasm)
   Genes: PSHG_RS03820
   MetaNetX MNXR78083

11. stearyl-ACP[acyl-carrier-protein] transferase, EC 2.3.1.180
   CoA + Octadecanoyl-ACP (n-C18:0ACP) ⇌ acyl carrier protein + Stearoyl-CoA (n-C18:0CoA)  (cytoplasm)
   Genes: PSHG_RS03820
   MetaNetX MNXR53368

12. tetradecanoyl-ACP[acyl-carrier-protein] transferase, EC 2.3.1.180
   CoA + Myristoyl-ACP (n-C14:0ACP) ⇌ acyl carrier protein + Tetradecanoyl-CoA (n-C14:0CoA)  (cytoplasm)
   Genes: PSHG_RS03820
   MetaNetX MNXR53366

13. myristoyl-1-acylglycerol-3-phosphate O-acyltransferase, EC 2.3.1.51
   1-tetradecanoyl-sn-glycerol 3-phosphate + Tetradecanoyl-CoA (n-C14:0CoA) → CoA + 1,2-ditetradecanoyl-sn-glycerol 3-phosphate  (cytoplasm)
   Genes: PSHG_RS14245
   MetaNetX MNXR94333

14. CDP-diacylglycerol synthetase (n-C14:0), EC 2.7.7.41
   CTP + H+ + 1,2-ditetradecanoyl-sn-glycerol 3-phosphate → CDP-1,2-ditetradecanoylglycerol + Diphosphate  (cytoplasm)
   Genes: PSHG_RS03410 or PSHG_RS23500
   MetaNetX MNXR82152

15. Phosphatidylglycerol synthase (n-C14:0), EC 2.7.8.5
   CDP-1,2-ditetradecanoylglycerol + Glycerol 3-phosphate → CMP + H+ + Phosphatidylglycerophosphate (ditetradecanoyl, n-C14:0)  (cytoplasm)
   Genes: PSHG_RS03230
   MetaNetX MNXR69693

16. phosphatidylglycerol phosphate phosphatase (n-C14:0), EC 3.1.3.27
   H2O + Phosphatidylglycerophosphate (ditetradecanoyl, n-C14:0) → Phosphatidylglycerol (ditetradecanoyl, n-C14:0) + phosphate  (cytoplasm)
   Genes: PSHG_RS18060
   MetaNetX MNXR94243

17. myristoyl-cardiolipin synthase, EC 2.7.8.-
   2 Phosphatidylglycerol (ditetradecanoyl, n-C14:0) ⇌ cardiolipin (tetratetradecanoyl, n-C14:0) + Glycerol  (cytoplasm)
   Genes: PSHG_RS11150 or PSHG_RS23010 or PSHG_RS11250
   MetaNetX MNXR94338

18. palmitoyl-cardiolipin synthase, EC 2.7.8.-
   2 Phosphatidylglycerol (dihexadecanoyl, n-C16:0) ⇌ cardiolipin (tetrahexadecanoyl, n-C16:0) + Glycerol  (cytoplasm)
   Genes: PSHG_RS11250 or PSHG_RS23010 or PSHG_RS11150
   MetaNetX MNXR80553

19. stearoyl-cardiolipin synthase, EC 2.7.8.-
   2 Phosphatidylglycerol (dioctadecanoyl, n-C18:0) ⇌ cardiolipin (tetraoctadecanoyl, n-C18:0) + Glycerol  (cytoplasm)
   Genes: PSHG_RS11250 or PSHG_RS23010 or PSHG_RS11150
   MetaNetX MNXR80555

20. anteisopentadecanoyl-cardiolipin synthase, EC 2.7.8.-
   2 Phosphatidylglycerol (12-methyl-tetradecanoyl, anteiso-C15) ⇌ cardiolipin (12-methyl-tetradecanoyl, anteiso-C15) + Glycerol  (cytoplasm)
   Genes: PSHG_RS11150 or PSHG_RS11250 or PSHG_RS23010
   MetaNetX MNXR80560

21. anteisoheptadecanoyl-cardiolipin synthase, EC 2.7.8.-
   2 Phosphatidylglycerol (14-methyl-hexadecanoyl, anteiso-C17) ⇌ cardiolipin (14-methyl-hexadecanoyl, anteiso-C17) + Glycerol  (cytoplasm)
   Genes: PSHG_RS23010 or PSHG_RS11250 or PSHG_RS11150
   MetaNetX MNXR80557

22. isotetradecanoyl-cardiolipin synthase, EC 2.7.8.-
   2 Phosphatidylglycerol (12-methyltridecanoyl, iso-C14) ⇌ cardiolipin (12-methyl-tridecanoyl, iso-C14) + Glycerol  (cytoplasm)
   Genes: PSHG_RS23010 or PSHG_RS11250 or PSHG_RS11150
   MetaNetX MNXR80558

23. isopentadecanoyl-cardiolipin synthase, EC 2.7.8.-
   2 Phosphatidylglycerol (13-methyltetradecanoyl, iso-C15) ⇌ cardiolipin (13-methyl-tetradecanoyl, iso-C15) + Glycerol  (cytoplasm)
   Genes: PSHG_RS11150 or PSHG_RS11250 or PSHG_RS23010
   MetaNetX MNXR80559

24. isohexadecanoyl-cardiolipin synthase, EC 2.7.8.-
   2 Phosphatidylglycerol (14-methylpentadecanoyl, iso-C16) ⇌ cardiolipin (14-methyl-pentadecanoyl, iso-C16) + Glycerol  (cytoplasm)
   Genes: PSHG_RS11150 or PSHG_RS23010 or PSHG_RS11250
   MetaNetX MNXR80561

25. isoheptadecanoyl-cardiolipin synthase, EC 2.7.8.-
   2 Phosphatidylglycerol (15-methyl-hexadecanoyl, iso-C17) ⇌ cardiolipin (15-methyl-hexadecanoyl, iso-C17) + Glycerol  (cytoplasm)
   Genes: PSHG_RS11150 or PSHG_RS11250 or PSHG_RS23010
   MetaNetX MNXR80556

26. Glycerol Kinase, EC 2.7.1.30
   ATP + Glycerol → ADP + Glycerol 3-phosphate + H+  (cytoplasm)
   Genes: PSHG_RS11010
   Rhea 21647; KEGG R00847; MetaNetX MNXR100348

27. glycerol-3-phosphate acyltransferase (C12:0), EC 2.3.1.15
   Dodecanoyl-ACP (n-C12:0ACP) + Glycerol 3-phosphate → 1-acyl-sn-glycerol 3-phosphate(2-) + acyl carrier protein  (cytoplasm)
   Genes: PSHG_RS03830 and (PSHG_RS28255 or PSHG_RS14215)
   MetaNetX MNXR55513

28. 1-tetradecanoyl-sn-glycerol 3-phosphate O-acyltransferase (n-C12:0), EC 2.3.1.51
   1-acyl-sn-glycerol 3-phosphate(2-) + Dodecanoyl-ACP (n-C12:0ACP) → acyl carrier protein + 1,2-didodecanoyl-sn-glycerol 3-phosphate  (cytoplasm)
   Genes: PSHG_RS14245
   MetaNetX MNXR68311

29. CDP-diacylglycerol synthetase (n-C12:0), EC 2.7.7.41
   CTP + H+ + 1,2-didodecanoyl-sn-glycerol 3-phosphate → CDP-1,2-didodecanoylglycerol + Diphosphate  (cytoplasm)
   Genes: PSHG_RS23500 or PSHG_RS03410
   MetaNetX MNXR68647

30. Phosphatidylglycerol synthase (n-C12:0), EC 2.7.8.5
   CDP-1,2-didodecanoylglycerol + Glycerol 3-phosphate → CMP + H+ + Phosphatidylglycerophosphate (didodecanoyl, n-C12:0)  (cytoplasm)
   Genes: PSHG_RS03230
   MetaNetX MNXR69692

31. phosphatidylglycerol phosphate phosphatase (n-C14:0), EC 3.1.3.27
   H2O + Phosphatidylglycerophosphate (didodecanoyl, n-C12:0) → Phosphatidylglycerol (didodecanoyl, n-C12:0) + phosphate  (cytoplasm)
   Genes: PSHG_RS18060
   MetaNetX MNXR69680

32. Phosphatidylserine syntase (n-C12:0), EC 2.7.8.8
   CDP-1,2-didodecanoylglycerol + L-serine → CMP + H+ + phosphatidylserine (didodecanoyl, n-C12:0)  (cytoplasm)
   Genes: PSHG_RS18420 or PSHG_RS29025
   MetaNetX MNXR69812

33. Phosphatidylserine decarboxylase (n-C12:0), EC 4.1.1.65
   H+ + phosphatidylserine (didodecanoyl, n-C12:0) → CO2 + phosphatidylethanolamine (didodecanoyl, n-C12:0)  (cytoplasm)
   Genes: PSHG_RS18400 or PSHG_RS06595
   MetaNetX MNXR84034

34. Lysophospholipase L1 (2-acylglycerophosphotidate, n-C12:0), EC 3.1.1.5
   1-acyl-sn-glycerol 3-phosphate(2-) + H2O → laurate + Glycerol 3-phosphate + H+  (cytoplasm)
   Genes: PSHG_RS14935
   MetaNetX MNXR3269

35. glycerol-3-phosphate acyltransferase (C14:0), EC 2.3.1.15
   Glycerol 3-phosphate + Myristoyl-ACP (n-C14:0ACP) → 1-tetradecanoyl-sn-glycerol 3-phosphate + acyl carrier protein  (cytoplasm)
   Genes: (PSHG_RS28255 or PSHG_RS14215) and PSHG_RS03830
   MetaNetX MNXR69065

36. 1-tetradecanoyl-sn-glycerol 3-phosphate O-acyltransferase (n-C14:0), EC 2.3.1.51
   1-tetradecanoyl-sn-glycerol 3-phosphate + Myristoyl-ACP (n-C14:0ACP) → acyl carrier protein + 1,2-ditetradecanoyl-sn-glycerol 3-phosphate  (cytoplasm)
   Genes: PSHG_RS14245
   MetaNetX MNXR81582

37. Lysophospholipase L1 (2-acylglycerophosphotidate, n-C14:0), EC 3.1.1.5
   1-tetradecanoyl-sn-glycerol 3-phosphate + H2O → Glycerol 3-phosphate + H+ + tetradecanoate (n-C14:0)  (cytoplasm)
   Genes: PSHG_RS14935
   MetaNetX MNXR3270

38. glycerol-3-phosphate acyltransferase (C14:1), EC 2.3.1.15
   Glycerol 3-phosphate + cis-tetradec-7-enoyl-[acyl-carrier protein] (n-C14:1) → 1-tetradec-7-enoyl-sn-glycerol 3-phosphate + acyl carrier protein  (cytoplasm)
   Genes: PSHG_RS03830 and (PSHG_RS28255 or PSHG_RS14215)
   MetaNetX MNXR69066

39. 1-tetradec-7-enoyl-sn-glycerol 3-phosphate O-acyltransferase (n-C14:1), EC 2.3.1.51
   1-tetradec-7-enoyl-sn-glycerol 3-phosphate + cis-tetradec-7-enoyl-[acyl-carrier protein] (n-C14:1) → acyl carrier protein + 1,2-ditetradec-7-enoyl-sn-glycerol 3-phosphate  (cytoplasm)
   Genes: PSHG_RS14245
   MetaNetX MNXR68313

40. CDP-diacylglycerol synthetase (n-C14:1), EC 2.7.7.41
   CTP + H+ + 1,2-ditetradec-7-enoyl-sn-glycerol 3-phosphate → CDP-1,2-ditetradec-7-enoylglycerol + Diphosphate  (cytoplasm)
   Genes: PSHG_RS03410 or PSHG_RS23500
   MetaNetX MNXR68649

41. Phosphatidylglycerol synthase (n-C14:1), EC 2.7.8.5
   CDP-1,2-ditetradec-7-enoylglycerol + Glycerol 3-phosphate → CMP + H+ + Phosphatidylglycerophosphate (ditetradec-7-enoyl, n-C14:1)  (cytoplasm)
   Genes: PSHG_RS03230
   MetaNetX MNXR69694

42. phosphatidylglycerol phosphate phosphatase (n-C14:1), EC 3.1.3.27
   H2O + Phosphatidylglycerophosphate (ditetradec-7-enoyl, n-C14:1) → Phosphatidylglycerol (ditetradec-7-enoyl, n-C14:1) + phosphate  (cytoplasm)
   Genes: PSHG_RS18060
   MetaNetX MNXR94244

43. Phosphatidylserine syntase (n-C14:1), EC 2.7.8.8
   CDP-1,2-ditetradec-7-enoylglycerol + L-serine → CMP + H+ + phosphatidylserine (ditetradec-7-enoyl, n-C14:1)  (cytoplasm)
   Genes: PSHG_RS29025 or PSHG_RS18420
   MetaNetX MNXR69814

44. Phosphatidylserine decarboxylase (n-C14:1), EC 4.1.1.65
   H+ + phosphatidylserine (ditetradec-7-enoyl, n-C14:1) → CO2 + phosphatidylethanolamine (ditetradec-7-enoyl, n-C14:1)  (cytoplasm)
   Genes: PSHG_RS18400 or PSHG_RS06595
   MetaNetX MNXR94266

45. Lysophospholipase L1 (2-acylglycerophosphotidate, n-C14:1), EC 3.1.1.5
   1-tetradec-7-enoyl-sn-glycerol 3-phosphate + H2O → Glycerol 3-phosphate + H+ + tetradecenoate (n-C14:1)  (cytoplasm)
   Genes: PSHG_RS14935
   MetaNetX MNXR69333

46. glycerol-3-phosphate acyltransferase (C16:0), EC 2.3.1.15
   Glycerol 3-phosphate + Palmitoyl-ACP (n-C16:0ACP) → 1-hexadecanoyl-sn-glycerol 3-phosphate + acyl carrier protein  (cytoplasm)
   Genes: (PSHG_RS14215 or PSHG_RS28255) and PSHG_RS03830
   MetaNetX MNXR69067

47. palmitoyl-1-acylglycerol-3-phosphate O-acyltransferase, EC 2.3.1.51
   1-hexadecanoyl-sn-glycerol 3-phosphate + Palmitoyl-CoA (n-C16:0CoA) → CoA + 1,2-dihexadecanoyl-sn-glycerol 3-phosphate  (cytoplasm)
   Genes: PSHG_RS14245
   MetaNetX MNXR94332

48. CDP-diacylglycerol synthetase (n-C16:0), EC 2.7.7.41
   CTP + H+ + 1,2-dihexadecanoyl-sn-glycerol 3-phosphate → CDP-1,2-dihexadecanoylglycerol + Diphosphate  (cytoplasm)
   Genes: PSHG_RS03410 or PSHG_RS23500
   MetaNetX MNXR82153

49. Phosphatidylglycerol synthase (n-C16:0), EC 2.7.8.5
   CDP-1,2-dihexadecanoylglycerol + Glycerol 3-phosphate → CMP + H+ + Phosphatidylglycerophosphate (dihexadecanoyl, n-C16:0)  (cytoplasm)
   Genes: PSHG_RS03230
   MetaNetX MNXR69695

50. phosphatidylglycerol phosphate phosphatase (n-C16:0), EC 3.1.3.27
   H2O + Phosphatidylglycerophosphate (dihexadecanoyl, n-C16:0) → Phosphatidylglycerol (dihexadecanoyl, n-C16:0) + phosphate  (cytoplasm)
   Genes: PSHG_RS18060
   MetaNetX MNXR69683

51. Phosphatidylserine syntase (n-C16:0), EC 2.7.8.8
   CDP-1,2-dihexadecanoylglycerol + L-serine → CMP + H+ + phosphatidylserine (dihexadecanoyl, n-C16:0)  (cytoplasm)
   Genes: PSHG_RS18420 or PSHG_RS29025
   MetaNetX MNXR69815

52. Phosphatidylserine decarboxylase (n-C16:0), EC 4.1.1.65
   H+ + phosphatidylserine (dihexadecanoyl, n-C16:0) → CO2 + phosphatidylethanolamine (dihexadecanoyl, n-C16:0)  (cytoplasm)
   Genes: PSHG_RS18400 or PSHG_RS06595
   MetaNetX MNXR69804

53. 1-hexadecanoyl-sn-glycerol 3-phosphate O-acyltransferase (n-C16:0), EC 2.3.1.51
   1-hexadecanoyl-sn-glycerol 3-phosphate + Palmitoyl-ACP (n-C16:0ACP) → acyl carrier protein + 1,2-dihexadecanoyl-sn-glycerol 3-phosphate  (cytoplasm)
   Genes: PSHG_RS14245
   MetaNetX MNXR81583

54. Lysophospholipase L1 (2-acylglycerophosphotidate, n-C16:0), EC 3.1.1.5
   1-hexadecanoyl-sn-glycerol 3-phosphate + H2O → Glycerol 3-phosphate + H+ + Hexadecanoate (n-C16:0)  (cytoplasm)
   Genes: PSHG_RS14935
   MetaNetX MNXR69334

55. glycerol-3-phosphate acyltransferase (C16:1), EC 2.3.1.15
   Glycerol 3-phosphate + cis-hexadec-9-enoyl-[acyl-carrier protein] (n-C16:1) → 1-hexadec-9-enoyl-sn-glycerol 3-phosphate + acyl carrier protein  (cytoplasm)
   Genes: PSHG_RS03830 and (PSHG_RS28255 or PSHG_RS14215)
   MetaNetX MNXR82925

56. 1-hexadec-7-enoyl-sn-glycerol 3-phosphate O-acyltransferase (n-C16:1), EC 2.3.1.51
   1-hexadec-9-enoyl-sn-glycerol 3-phosphate + cis-hexadec-9-enoyl-[acyl-carrier protein] (n-C16:1) → acyl carrier protein + 1,2-dihexadec-9-enoyl-sn-glycerol 3-phosphate  (cytoplasm)
   Genes: PSHG_RS14245
   MetaNetX MNXR81585

57. CDP-diacylglycerol synthetase (n-C16:1), EC 2.7.7.41
   CTP + H+ + 1,2-dihexadec-9-enoyl-sn-glycerol 3-phosphate → CDP-1,2-dihexadec-9-enoylglycerol + Diphosphate  (cytoplasm)
   Genes: PSHG_RS23500 or PSHG_RS03410
   MetaNetX MNXR68652

58. Phosphatidylglycerol synthase (n-C16:1), EC 2.7.8.5
   CDP-1,2-dihexadec-9-enoylglycerol + Glycerol 3-phosphate → CMP + H+ + Phosphatidylglycerophosphate (dihexadec-9-enoyl, n-C16:1)  (cytoplasm)
   Genes: PSHG_RS03230
   MetaNetX MNXR69697

59. phosphatidylglycerol phosphate phosphatase (n-C16:1), EC 3.1.3.27
   H2O + Phosphatidylglycerophosphate (dihexadec-9-enoyl, n-C16:1) → Phosphatidylglycerol (dihexadec-9-enoyl, n-C16:1) + phosphate  (cytoplasm)
   Genes: PSHG_RS18060
   MetaNetX MNXR69685

60. Phosphatidylserine syntase (n-C16:1), EC 2.7.8.8
   CDP-1,2-dihexadec-9-enoylglycerol + L-serine → CMP + H+ + phosphatidylserine (dihexadec-9-enoyl, n-C16:1)  (cytoplasm)
   Genes: PSHG_RS18420 or PSHG_RS29025
   MetaNetX MNXR69816

61. Phosphatidylserine decarboxylase (n-C16:1), EC 4.1.1.65
   H+ + phosphatidylserine (dihexadec-9-enoyl, n-C16:1) → CO2 + phosphatidylethanolamine (dihexadec-9enoyl, n-C16:1)  (cytoplasm)
   Genes: PSHG_RS06595 or PSHG_RS18400
   MetaNetX MNXR84036

62. Lysophospholipase L1 (2-acylglycerophosphotidate, n-C16:1), EC 3.1.1.5
   1-hexadec-9-enoyl-sn-glycerol 3-phosphate + H2O → Glycerol 3-phosphate + H+ + Hexadecenoate (n-C16:1)  (cytoplasm)
   Genes: PSHG_RS14935
   MetaNetX MNXR80380

63. glycerol-3-phosphate acyltransferase (C18:0), EC 2.3.1.15
   Glycerol 3-phosphate + Octadecanoyl-ACP (n-C18:0ACP) → 1-octadecanoyl-sn-glycerol 3-phosphate + acyl carrier protein  (cytoplasm)
   Genes: PSHG_RS03830 and (PSHG_RS14215 or PSHG_RS28255)
   MetaNetX MNXR82926

64. stearoyl-1-acylglycerol-3-phosphate O-acyltransferase, EC 2.3.1.51
   1-octadecanoyl-sn-glycerol 3-phosphate + Stearoyl-CoA (n-C18:0CoA) → CoA + 1,2-dioctadecanoyl-sn-glycerol 3-phosphate  (cytoplasm)
   Genes: PSHG_RS14245
   MetaNetX MNXR94334

65. CDP-diacylglycerol synthetase (n-C18:0), EC 2.7.7.41
   CTP + H+ + 1,2-dioctadecanoyl-sn-glycerol 3-phosphate → CDP-1,2-dioctadecanoylglycerol + Diphosphate  (cytoplasm)
   Genes: PSHG_RS23500 or PSHG_RS03410
   MetaNetX MNXR82154

66. Phosphatidylglycerol synthase (n-C18:0), EC 2.7.8.5
   CDP-1,2-dioctadecanoylglycerol + Glycerol 3-phosphate → CMP + H+ + Phosphatidylglycerophosphate (dioctadecanoyl, n-C18:0)  (cytoplasm)
   Genes: PSHG_RS03230
   MetaNetX MNXR69698

67. phosphatidylglycerol phosphate phosphatase (n-C18:0), EC 3.1.3.27
   H2O + Phosphatidylglycerophosphate (dioctadecanoyl, n-C18:0) → Phosphatidylglycerol (dioctadecanoyl, n-C18:0) + phosphate  (cytoplasm)
   Genes: PSHG_RS18060
   MetaNetX MNXR69686

68. Phosphatidylserine syntase (n-C18:0), EC 2.7.8.8
   CDP-1,2-dioctadecanoylglycerol + L-serine → CMP + H+ + phosphatidylserine (dioctadecanoyl, n-C18:0)  (cytoplasm)
   Genes: PSHG_RS29025 or PSHG_RS18420
   MetaNetX MNXR69817

69. Phosphatidylserine decarboxylase (n-C18:0), EC 4.1.1.65
   H+ + phosphatidylserine (dioctadecanoyl, n-C18:0) → CO2 + phosphatidylethanolamine (dioctadecanoyl, n-C18:0)  (cytoplasm)
   Genes: PSHG_RS18400 or PSHG_RS06595
   MetaNetX MNXR69806

70. 1-octadecanoyl-sn-glycerol 3-phosphate O-acyltransferase (n-C18:0), EC 2.3.1.51
   1-octadecanoyl-sn-glycerol 3-phosphate + Octadecanoyl-ACP (n-C18:0ACP) → acyl carrier protein + 1,2-dioctadecanoyl-sn-glycerol 3-phosphate  (cytoplasm)
   Genes: PSHG_RS14245
   MetaNetX MNXR81586

71. Lysophospholipase L1 (2-acylglycerophosphotidate, n-C18:0), EC 3.1.1.5
   1-octadecanoyl-sn-glycerol 3-phosphate + H2O → Glycerol 3-phosphate + H+ + octadecanoate (n-C18:0)  (cytoplasm)
   Genes: PSHG_RS14935
   MetaNetX MNXR69336

72. glycerol-3-phosphate acyltransferase (C18:1), EC 2.3.1.15
   Glycerol 3-phosphate + cis-octadec-11-enoyl-[acyl-carrier protein] (n-C18:1) → 1-octadec-11-enoyl-sn-glycerol 3-phosphate + acyl carrier protein  (cytoplasm)
   Genes: PSHG_RS03830 and (PSHG_RS14215 or PSHG_RS28255)
   MetaNetX MNXR82928

73. 1-octadec-7-enoyl-sn-glycerol 3-phosphate O-acyltransferase (n-C18:1), EC 2.3.1.51
   1-octadec-11-enoyl-sn-glycerol 3-phosphate + cis-octadec-11-enoyl-[acyl-carrier protein] (n-C18:1) → acyl carrier protein + 1,2-dioctadec-11-enoyl-sn-glycerol 3-phosphate  (cytoplasm)
   Genes: PSHG_RS14245
   MetaNetX MNXR81588

74. CDP-diacylglycerol synthetase (n-C18:1), EC 2.7.7.41
   CTP + H+ + 1,2-dioctadec-11-enoyl-sn-glycerol 3-phosphate → CDP-1,2-dioctadec-11-enoylglycerol + Diphosphate  (cytoplasm)
   Genes: PSHG_RS23500 or PSHG_RS03410
   MetaNetX MNXR68654

75. Phosphatidylglycerol synthase (n-C18:1), EC 2.7.8.5
   CDP-1,2-dioctadec-11-enoylglycerol + Glycerol 3-phosphate → CMP + H+ + Phosphatidylglycerophosphate (dioctadec-11-enoyl, n-C18:1)  (cytoplasm)
   Genes: PSHG_RS03230
   MetaNetX MNXR69699

76. phosphatidylglycerol phosphate phosphatase (n-C18:1), EC 3.1.3.27
   H2O + Phosphatidylglycerophosphate (dioctadec-11-enoyl, n-C18:1) → Phosphatidylglycerol (dioctadec-11-enoyl, n-C18:1) + phosphate  (cytoplasm)
   Genes: PSHG_RS18060
   MetaNetX MNXR69687

77. Phosphatidylserine syntase (n-C18:1), EC 2.7.8.8
   CDP-1,2-dioctadec-11-enoylglycerol + L-serine → CMP + H+ + phosphatidylserine (dioctadec-11-enoyl, n-C18:1)  (cytoplasm)
   Genes: PSHG_RS18420 or PSHG_RS29025
   MetaNetX MNXR69818

78. Phosphatidylserine decarboxylase (n-C18:1), EC 4.1.1.65
   H+ + phosphatidylserine (dioctadec-11-enoyl, n-C18:1) → CO2 + phosphatidylethanolamine (dioctadec-11-enoyl, n-C18:1)  (cytoplasm)
   Genes: PSHG_RS06595 or PSHG_RS18400
   MetaNetX MNXR69807

79. Lysophospholipase L1 (2-acylglycerophosphotidate, n-C18:1), EC 3.1.1.5
   1-octadec-11-enoyl-sn-glycerol 3-phosphate + H2O → Glycerol 3-phosphate + H+ + octadecenoate (n-C18:1)  (cytoplasm)
   Genes: PSHG_RS14935
   MetaNetX MNXR69337

80. anteisopentadecanoyl-glycerol-3-phosphate O-acyltransferase, EC 2.3.1.15
   fa4coa,Anteiso-C15:0 CoA Anteisopentadecanoyl-CoA + Glycerol 3-phosphate + H+ → 1-anteisopentadecanoyl-sn-glycerol 3-phosphate (12-methyl-tetradecanoyl, anteiso-C15) + CoA  (cytoplasm)
   Genes: (PSHG_RS14215 or PSHG_RS28255) and PSHG_RS03830
   MetaNetX MNXR28666

81. anteisopentadecanoyl-1-acylglycerol-3-phosphate O-acyltransferase, EC 2.3.1.51
   1-anteisopentadecanoyl-sn-glycerol 3-phosphate (12-methyl-tetradecanoyl, anteiso-C15) + fa4coa,Anteiso-C15:0 CoA Anteisopentadecanoyl-CoA → CoA + H+ + 1,2-dianteisopentadecanoyl-sn-glycerol 3-phosphate (12-methyl-tetradecanoyl, anteiso-C15)  (cytoplasm)
   Genes: PSHG_RS14245
   MetaNetX MNXR28675

82. anteisopentadecanoyl-phosphatidate cytidylyltransferase, EC 2.7.7.41
   CTP + H+ + 1,2-dianteisopentadecanoyl-sn-glycerol 3-phosphate (12-methyl-tetradecanoyl, anteiso-C15) → CDP-1,2-dianteisopentadecanoylglycerol (12-methyl-tetradecanoyl, anteiso-C15) + Diphosphate  (cytoplasm)
   Genes: PSHG_RS23500 or PSHG_RS03410
   MetaNetX MNXR80505

83. anteisopentadecanoyl-CDPdiacylglycerolsn-glycerol-3-phosphate 3-phosphatidyltransferase, EC 2.7.8.5
   CDP-1,2-dianteisopentadecanoylglycerol (12-methyl-tetradecanoyl, anteiso-C15) + Glycerol 3-phosphate → CMP + H+ + Phosphatidylglycerophosphate (12-methyl-tetradecanoyl, anteiso-C15)  (cytoplasm)
   Genes: PSHG_RS03230
   MetaNetX MNXR28720

84. anteisopentadecanoyl-Phosphatidylglycerophosphate phosphohydrolase, EC 3.1.3.27
   H2O + Phosphatidylglycerophosphate (12-methyl-tetradecanoyl, anteiso-C15) → Phosphatidylglycerol (12-methyl-tetradecanoyl, anteiso-C15) + phosphate  (cytoplasm)
   Genes: PSHG_RS18060
   MetaNetX MNXR28726

85. anteisopentadecanoyl-CDPdiacylglycerol-serine O-phosphatidyltransferase, EC 2.7.8.8
   CDP-1,2-dianteisopentadecanoylglycerol (12-methyl-tetradecanoyl, anteiso-C15) + L-serine → CMP + H+ + Phosphatidylserine (12-methyl-tetradecanoyl, anteiso-C15)  (cytoplasm)
   Genes: PSHG_RS29025 or PSHG_RS18420
   MetaNetX MNXR28687

86. anteisopentadecanoyl-phosphatidylserine decarboxylase, EC 4.1.1.65
   H+ + Phosphatidylserine (12-methyl-tetradecanoyl, anteiso-C15) → CO2 + Phosphatidylethanolamine (12-methyl-tetradecanoyl, anteiso-C15)  (cytoplasm)
   Genes: PSHG_RS18400 or PSHG_RS06595
   MetaNetX MNXR28693

87. anteisoheptadecanoyl-glycerol-3-phosphate O-acyltransferase, EC 2.3.1.15
   fa12coa,Anteiso-C17:0 CoA Anteisoheptadecanoyl-CoA + Glycerol 3-phosphate → 1-anteisoheptadecanoyl-sn-glycerol 3-phosphate (14-methyl-hexadecanoyl, anteiso-C17) + CoA  (cytoplasm)
   Genes: (PSHG_RS28255 or PSHG_RS14215) and PSHG_RS03830
   MetaNetX MNXR28663

88. anteisoheptadecanoyl-1-acylglycerol-3-phosphate O-acyltransferase, EC 2.3.1.51
   1-anteisoheptadecanoyl-sn-glycerol 3-phosphate (14-methyl-hexadecanoyl, anteiso-C17) + fa12coa,Anteiso-C17:0 CoA Anteisoheptadecanoyl-CoA → CoA + 1,2-dianteisoheptadecanoyl-sn-glycerol 3-phosphate (14-methyl-hexadecanoyl, anteiso-C17)  (cytoplasm)
   Genes: PSHG_RS14245
   MetaNetX MNXR28671

89. anteisoheptadecanoyl-phosphatidate cytidylyltransferase, EC 2.7.7.41
   CTP + H+ + 1,2-dianteisoheptadecanoyl-sn-glycerol 3-phosphate (14-methyl-hexadecanoyl, anteiso-C17) → CDP-1,2-dianteisoheptadecanoylglycerol (14-methyl-hexadecanoyl, anteiso-C17) + Diphosphate  (cytoplasm)
   Genes: PSHG_RS23500 or PSHG_RS03410
   MetaNetX MNXR80502

90. anteisoheptadecanoyl-CDPdiacylglycerolsn-glycerol-3-phosphate 3-phosphatidyltransferase, EC 2.7.8.5
   CDP-1,2-dianteisoheptadecanoylglycerol (14-methyl-hexadecanoyl, anteiso-C17) + Glycerol 3-phosphate → CMP + H+ + Phosphatidylglycerophosphate (14-methyl-hexadecanoyl, anteiso-C17)  (cytoplasm)
   Genes: PSHG_RS03230
   MetaNetX MNXR28717

91. anteisoheptadecanoyl-Phosphatidylglycerophosphate phosphohydrolase, EC 3.1.3.27
   H2O + Phosphatidylglycerophosphate (14-methyl-hexadecanoyl, anteiso-C17) → Phosphatidylglycerol (14-methyl-hexadecanoyl, anteiso-C17) + phosphate  (cytoplasm)
   Genes: PSHG_RS18060
   MetaNetX MNXR28723

92. anteisoheptadecanoyl-CDPdiacylglycerol-serine O-phosphatidyltransferase, EC 2.7.8.8
   CDP-1,2-dianteisoheptadecanoylglycerol (14-methyl-hexadecanoyl, anteiso-C17) + L-serine → CMP + H+ + Phosphatidylserine (14-methyl-hexadecanoyl, anteiso-C17)  (cytoplasm)
   Genes: PSHG_RS18420 or PSHG_RS29025
   MetaNetX MNXR28684

93. anteisoheptadecanoyl-phosphatidylserine decarboxylase, EC 4.1.1.65
   H+ + Phosphatidylserine (14-methyl-hexadecanoyl, anteiso-C17) → CO2 + Phosphatidylethanolamine (14-methyl-hexadecanoyl, anteiso-C17)  (cytoplasm)
   Genes: PSHG_RS18400 or PSHG_RS06595
   MetaNetX MNXR28690

94. anteisoheptadecanoyl-phosphatidic acid phosphatase, EC 3.1.3.4
   H2O + 1,2-dianteisoheptadecanoyl-sn-glycerol 3-phosphate (14-methyl-hexadecanoyl, anteiso-C17) → 1,2-Dianteisoheptadecanoyl-sn-glycerol + phosphate  (cytoplasm)
   MetaNetX MNXR28696

95. anteisoheptadecanoyl-UDP-glucosyltransferase (monoglucosyl)
   1,2-Dianteisoheptadecanoyl-sn-glycerol + UDPglucose ⇌ H+ + Monoglucosyl-1,2 dianteisoheptadecanoylglycerol + UDP  (cytoplasm)
   Genes: PSHG_RS28140 or PSHG_RS11220 or PSHG_RS11210 or PSHG_RS26440
   MetaNetX MNXR80529

96. anteisoheptadecanoyl-UDP-glucosyltransferase (diglucosyl)
   Monoglucosyl-1,2 dianteisoheptadecanoylglycerol + UDPglucose ⇌ Diglucosyl-1,2 dianteisoheptadecanoylglycerol + H+ + UDP  (cytoplasm)
   Genes: PSHG_RS26440 or PSHG_RS11210 or PSHG_RS28140 or PSHG_RS11220
   MetaNetX MNXR80520